# Protein modification > targeting peptide maturation > mitochondrion > targeting peptid degrading peptidase (PreP)

Organism: Lotus japonicus
Source: MapMan bin assignment (MapMan store resource 543)

Genes assigned to this bin (1):
- lotjagi2g1v0462000

Identifier: 18.11.2.6
Parent bin: Protein modification > targeting peptide maturation > mitochondrion
